Dimethylallyl diphosphate biosynthesis in Segatella oulorum F0390

Class: Isoprenoid biosynthesis. Proteins placed by automatic annotation (unreviewed entries).

Sub-pathway: dimethylallyl diphosphate from (2E)-4-hydroxy-3-methylbutenyl diphosphate
Step 1 of 1: 4-hydroxy-3-methylbut-2-enyl diphosphate reductase (EC 1.17.7.4). Genes: ispH (HMPREF9431_02368, G1WET1)
  dimethylallyl diphosphate + 2 oxidized [2Fe-2S]-[ferredoxin] + H2O = (2E)-4-hydroxy-3-methylbut-2-enyl diphosphate + 2 reduced [2Fe-2S]-[ferredoxin] + 2 H(+) [RHEA:24825]
  isopentenyl diphosphate + 2 oxidized [2Fe-2S]-[ferredoxin] + H2O = (2E)-4-hydroxy-3-methylbut-2-enyl diphosphate + 2 reduced [2Fe-2S]-[ferredoxin] + 2 H(+) [RHEA:24488]
